Path2Models BMID000000140999: Glucosinolate biosynthesis
Organism: Glaciecola sp. (strain 4H-3-7+YE-5)
3 reactions and 4 genes.
The model assigns no subsystems; reactions are grouped by the KEGG pathway of their KEGG reaction, so a group may be only a fragment of its pathway. Arrows are two-way because the pipeline did not curate directions.

reaction | equation | compartment | EC | gene rule | PMID
L-Valine:2-oxoglutarate aminotransferase | 3-methyl-2-oxobutanoate + L-glutamate <=> L-valine zwitterion + 2-oxoglutarate | intracellular | 2.6.1.42, 2.6.1.6 | Glaag_1437 or Glaag_1333 or Glaag_2234 or MetaCyc_GH3Q_1482_MONOMER | -
L-Isoleucine:2-oxoglutarate aminotransferase | 2-oxoglutarate + L-isoleucine zwitterion <=> (S)-3-methyl-2-oxovalerate + L-glutamate | intracellular | 2.6.1.42, 2.6.1.67 | Glaag_1437 or Glaag_1333 or MetaCyc_GH3Q_1482_MONOMER | -
L-Leucine:2-oxoglutarate aminotransferase | 4-methyl-2-oxopentanoate + L-glutamate <=> L-leucine zwitterion + 2-oxoglutarate | intracellular | 2.6.1.42, 2.6.1.6, 2.6.1.67 | Glaag_1437 or Glaag_1333 or MetaCyc_GH3Q_1482_MONOMER | -